Organism: Rattus norvegicus (translated from human by orthology)
Evidence: text mining, prediction, high-throughput screens or automatic expansion of pathway diagrams; not curated as such by hand

Text-mined or predicted regulation:
Tp53 (Cellular tumor antigen p53) regulates transcription of [this gene product] [PAZAR, DoRothEA confidence D; PMID 21394211]
Transcription factors without a cited paper, each regulates transcription of [this gene product]: A0A8I5ZMQ8, Ep300, Rad21 [ENCODE-distal]; Egr1, Esr1, Mitf, Tfap2c [PAZAR, DoRothEA confidence D]; Fosl2, Nr3c1 [ENCODE-proximal]

Target: A6KJ13
Identifier: A6KJ13